One subsystem of 2607663.3 (emmamglass/ProbioticsAndWomensHealth), a genome-scale metabolic model of Yersinia canariae: 19 reactions and 34 genes.
The model file names no subsystems; reactions are grouped by the subsystem or pathway that their identifiers have in BiGG, VMH, KEGG or MetaCyc, so a group may be only a fragment of its pathway.
Identifiers like yca:F0T03_13365 are KEGG genes, often of other species, which seem to stand in for this genome's matching genes.

1. Adenosine Diphosphate Glucose Pyrophosphorylase, EC 2.7.7.27
   ATP + Glucose-1-phosphate => ADPglucose + PPi  (cytosol)
   Genes: yca:F0T03_13365 or yca:F0T03_20865

2. D-Glucoside glucohydrolase, EC 3.2.1.21
   D-Glucoside + H2O <=> D-Glucose + ROH  (cytosol)
   Genes: now:GBF35_11770 or noa:BKM31_32915

3. Cellobiose Glucohydrolase, EC 3.2.1.21
   CELB + H2O <=> 2 beta-D-Glucose  (cytosol)
   Genes: now:GBF35_11770 or noa:BKM31_32915

4. Cellobiose:Phosphate Alpha-D-Glucosyltransferase, EC 2.4.1.20
   Glucose-1-phosphate + beta-D-Glucose => beta-Cellobiose + Phosphate  (cytosol)
   Genes: zmp:Zymop_0646

5. maltose glucohydrolase, EC 3.2.1.20
   Maltose + H2O <=> 2 ALPHA-D-GLUCOSE  (cytosol)
   Genes: sna:Snas_3307 or yca:F0T03_16470 or yca:F0T03_17415

6. R06088, EC 3.2.1.20, 3.2.1.26, 3.2.1.48
   Sucrose + H2O <=> FRUCTOSE + ALPHA-D-GLUCOSE  (cytosol)
   Genes: kpj:N559_3834 or sna:Snas_3307 or yca:F0T03_03370 or yca:F0T03_16470 or yca:F0T03_17415 or yca:F0T03_09310

7. Maltose-6'-phosphate 6-phosphoglucohydrolase, EC 3.2.1.122
   maltose-6-phosphate + H2O <=> ALPHA-D-GLUCOSE + 6-O-phosphonato-alpha-D-glucopyranose  (cytosol)
   Genes: yca:F0T03_16575

8. Alpha,Alpha-Trehalose-6-Phosphate Phosphoglucohydrolase, EC 3.2.1.122
   Trehalose 6-phosphate + H2O <=> ALPHA-D-GLUCOSE + 6-O-phosphonato-alpha-D-glucopyranose  (cytosol)
   Genes: yca:F0T03_16575 or yca:F0T03_19480

9. Hexokinase, EC 2.7.1.1, 2.7.1.4
   ATP + FRUCTOSE <=> ADP + H+ + 6-O-phosphonato-beta-D-fructofuranose  (cytosol)
   Genes: micg:GJV80_01630 or yca:F0T03_03385 or yca:F0T03_16510

10. rxn11965, EC 2.7.1.69
   TRHL + Protein N-pros-phosphohistidine <=> Trehalose 6-phosphate + Protein histidine  (cytosol)
   Genes: emx:FKV68_23350 or yca:F0T03_19485 or yen:YE1205

11. Protein-N(pai)-phosphohistidine:sugar N(pai)-phosphotransferase, EC 2.7.1.69
   Maltose + Protein N-pros-phosphohistidine <=> maltose-6-phosphate + Protein histidine  (cytosol)
   Genes: emx:FKV68_23350 or yca:F0T03_16580 or yca:F0T03_10950 or yen:YE1205

12. R06212, EC 2.7.1.69
   Sucrose + Protein N-pros-phosphohistidine <=> 6-Phosphosucrose + Protein histidine  (cytosol)
   Genes: yca:F0T03_03375 or lbw:C3V36_13855 or cck:Ccar_06595

13. Beta-Fructofuranosidase, EC 3.2.1.26
   6-Phosphosucrose + H2O <=> D-Fructose + D-glucose-6-phosphate  (cytosol)
   Genes: kpj:N559_3834 or yca:F0T03_03370 or yca:F0T03_09310

14. Sucrose-Phosphatase, EC 3.1.3.24
   H2O + 6-Phosphosucrose => Phosphate + Sucrose  (cytosol)
   Genes: nwa:Nwat_2809

15. 1,4-alpha-D-Glucan:orthophosphate alpha-D-glucosyltransferase, EC 2.4.1.1
   Amylose + Glucose-1-phosphate <=> Phosphate + Starch  (cytosol)
   Genes: yca:F0T03_20820 or yca:F0T03_20870 or yca:F0T03_20825 or yca:F0T03_20855

16. UDP glucuronic epimerase, EC 5.1.3.6
   UDPglucuronate <=> UDPgalacturonate  (cytosol)
   Genes: deo:CAY53_10930

17. beta-D-Glucose 1-phosphate 1,6-phosphomutase, EC 5.4.2.6
   beta-D-Glucose 1-phosphate <=> beta-D-Glucose 6-phosphate  (cytosol)
   Genes: ttz:FHG85_07450 or hye:AM218_05830

18. Ctp:Alpha-D-Glucose-1-Phosphate Cytidylyltransferase, EC 2.7.7.33
   CTP + Glucose-1-phosphate <=> CDP-glucose + PPi  (cytosol)
   Genes: yca:F0T03_21330

19. Udp-Glucuronate Decarboxylase, EC 4.1.1.35
   H+ + UDPglucuronate => UDP-xylose + CO2  (cytosol)
   Genes: bmyo:BG05_2632

Subsystem: Starch and sucrose metabolism